# Nutrient uptake > metal homeostasis > copper > uptake transport > copper transporter (COPT)

Organism: Pisum sativum
Source: MapMan bin assignment (PLAZA 5.0)

Genes assigned to this bin (7):
Psat3g134920 Psat3g134960 Psat7g213120 Psat7g241040 Psat6g023040 Psat7g211560 Psat5g033920

Identifier: 25.4.3.2.1
Parent bin: Nutrient uptake > metal homeostasis > copper > uptake transport
